One subsystem of EMBL GEMs Chryseobacterium indologenes CI 885, a genome-scale metabolic model of Chryseobacterium indologenes CI 885: 6 reactions and 4 genes.
The model file names no subsystems; reactions are grouped by the subsystem or pathway that their identifiers have in BiGG, VMH, KEGG or MetaCyc, so a group may be only a fragment of its pathway.

- 3-(4-Hydroxyphenyl)pyruvate + O2 → CO2 + Homogentisate in the cytosol. 4 Hydroxyphenylpyruvateoxygen oxidoreductase (EC 1.13.11.27), encoded by WP_062701157.1.
- O2 + Homogentisate → H+ + 4 Maleylacetoacetate in the cytosol. Homogentisateoxygen 1 2 oxidoreductase  decyclizing (EC 1.13.11.5), encoded by WP_062701162.1.
- 4 Maleylacetoacetate → 4 Fumarylacetoacetate in the cytosol. Maleylacetoacetate isomerase (EC 5.2.1.2), no gene assigned.
- H2O + 4 Fumarylacetoacetate → Acetoacetate + Fumarate + H+ in the cytosol. Fumarylacetoacetase (EC 3.7.1.2), encoded by WP_062701155.1.
- 5-Carboxymethyl-2-hydroxymuconate → 5-Carboxy-2-oxohept-3-enedioate in the cytosol. 5 carboxymethyl 2 hydroxymuconate delta isomerase (EC 5.3.3.10), no gene assigned.
- 2-Hydroxyhepta-2-4-dienedioate ⇌ 2-Oxohept-3-ene-1,7-dioate in the cytosol. 2-hydroxyhepta-2,4-diene-1,7-dioate isomerase, encoded by WP_062702819.1.

Genes: WP_062701157.1, WP_062701155.1, WP_062701162.1, WP_062702819.1

Subsystem: Tyrosine metabolism